Organism: Trinickia fusca. Proteins placed by automatic annotation (unreviewed entries).

Sub-pathway: FAD from FMN
Step 1 of 1: FAD synthase (EC 2.7.7.2); riboflavin kinase (EC 2.7.1.26). Genes: D7S89_25375 (A0A494X5R6)
  FMN + ATP + H(+) = FAD + diphosphate [RHEA:17237]
  riboflavin + ATP = FMN + ADP + H(+) [RHEA:14357]

Pathway: FAD biosynthesis (cofactor biosynthesis) in Trinickia fusca.
